A KEGG organism pathway
Organism: Amycolatopsis mediterranei S699 (Prokaryotes > Bacteria > Actinomycetota > Amycolatopsis)
Projected from a reference pathway through KEGG orthologs, so not all of it need apply to this organism.

## Reaction sequence 1 (genes listed for only part of it)
Step 1: Phosphoenolpyruvate + D-Erythrose 4-phosphate => 2-Dehydro-3-deoxy-D-arabino-heptonate 7-phosphate. Phosphoenolpyruvate + D-Erythrose 4-phosphate + H2O <=> 2-Dehydro-3-deoxy-D-arabino-heptonate 7-phosphate + Orthophosphate (R01826, EC 2.5.1.54). Catalysed by 3-deoxy-7-phosphoheptulonate synthase: RAM_11765, RAM_12505.
Step 2: 2-Dehydro-3-deoxy-D-arabino-heptonate 7-phosphate => 3-Dehydroquinate. 2-Dehydro-3-deoxy-D-arabino-heptonate 7-phosphate <=> 3-Dehydroquinate + Orthophosphate (R03083, EC 4.2.3.4). Catalysed by 3-dehydroquinate synthase: aroB (RAM_13905).
Step 3: 3-Dehydroquinate <=> 3-Dehydroshikimate. 3-Dehydroquinate <=> 3-Dehydroshikimate + H2O (R03084, EC 4.2.1.10). Catalysed by 3-dehydroquinate dehydratase II: RAM_13910.
Step 4: 3-Dehydroshikimate <=> Shikimate. Reaction R02413. No gene is listed for this step.
Step 5: Shikimate => Shikimate 3-phosphate. ATP + Shikimate <=> ADP + Shikimate 3-phosphate (R02412, EC 2.7.1.71). Catalysed by shikimate kinase: RAM_13900.
Step 6: Shikimate 3-phosphate <=> 5-O-(1-Carboxyvinyl)-3-phosphoshikimate. Phosphoenolpyruvate + Shikimate 3-phosphate <=> Orthophosphate + 5-O-(1-Carboxyvinyl)-3-phosphoshikimate (R03460, EC 2.5.1.19). Catalysed by 3-phosphoshikimate 1-carboxyvinyltransferase: RAM_39925.
Step 7: 5-O-(1-Carboxyvinyl)-3-phosphoshikimate => Chorismate. 5-O-(1-Carboxyvinyl)-3-phosphoshikimate <=> Chorismate + Orthophosphate (R01714, EC 4.2.3.5). Catalysed by chorismate synthase: RAM_13895.

## Reaction sequence 2
Step 1: Chorismate => Anthranilate. Chorismate + Ammonia <=> Anthranilate + Pyruvate + H2O (R00985, EC 4.1.3.27). Catalysed by anthranilate synthase component I: RAM_11665. Alternatively: Chorismate + L-Glutamine <=> Anthranilate + Pyruvate + L-Glutamate (R00986, EC 4.1.3.27). Catalysed by anthranilate synthase component I: RAM_11665.
Step 2: Anthranilate <=> N-(5-Phospho-D-ribosyl)anthranilate. N-(5-Phospho-D-ribosyl)anthranilate + Diphosphate <=> Anthranilate + 5-Phospho-alpha-D-ribose 1-diphosphate (R01073, EC 2.4.2.18). Catalysed by anthranilate phosphoribosyltransferase: RAM_11190.
Step 3: N-(5-Phospho-D-ribosyl)anthranilate <=> 1-(2-Carboxyphenylamino)-1-deoxy-D-ribulose 5-phosphate (R03509, EC 5.3.1.24). Catalysed by phosphoribosyl isomerase A: RAM_11560.
Step 4: 1-(2-Carboxyphenylamino)-1-deoxy-D-ribulose 5-phosphate <=> Indoleglycerol phosphate. 1-(2-Carboxyphenylamino)-1-deoxy-D-ribulose 5-phosphate <=> Indoleglycerol phosphate + CO2 + H2O (R03508, EC 4.1.1.48). Catalysed by indole-3-glycerol phosphate synthase: trpC (RAM_11675).
Step 5: Indoleglycerol phosphate <=> L-Tryptophan. L-Serine + Indoleglycerol phosphate <=> L-Tryptophan + D-Glyceraldehyde 3-phosphate + H2O (R02722, EC 4.2.1.20). Catalysed by tryptophan synthase alpha chain: RAM_11685; tryptophan synthase beta chain: RAM_11680; tryptophan synthase beta chain: RAM_35910.

## Reaction sequence 3
Step 1: Chorismate <=> Prephenate (R01715, EC 5.4.99.5). Catalysed by chorismate mutase: RAM_04065, RAM_05945.
Step 2: Prephenate => Phenylpyruvate. Prephenate <=> Phenylpyruvate + H2O + CO2 (R01373, EC 4.2.1.51). Catalysed by prephenate dehydratase: RAM_00920.
Step 3: Phenylpyruvate <=> L-Phenylalanine. L-Phenylalanine + 2-Oxoglutarate <=> Phenylpyruvate + L-Glutamate (R00694, EC 2.6.1.9). Catalysed by histidinol-phosphate aminotransferase: RAM_01375, RAM_11470, RAM_36180.

## Reaction sequence 4
Step 1: Chorismate <=> Prephenate. Reaction R01715 (RAM_04065, RAM_05945), as in step 1 of reaction sequence 3.
Step 2: Prephenate <=> 3-(4-Hydroxyphenyl)pyruvate. Prephenate + NAD+ <=> 3-(4-Hydroxyphenyl)pyruvate + CO2 + NADH + H+ (R01728, EC 1.3.1.12). Catalysed by prephenate dehydrogenase: RAM_01570.
Step 3: 3-(4-Hydroxyphenyl)pyruvate <=> L-Tyrosine. L-Tyrosine + 2-Oxoglutarate <=> 3-(4-Hydroxyphenyl)pyruvate + L-Glutamate (R00734, EC 2.6.1.9). Catalysed by histidinol-phosphate aminotransferase: RAM_01375, RAM_11470, RAM_36180.

## Further reactions
- L-Arogenate => L-Phenylalanine. L-Arogenate <=> L-Phenylalanine + H2O + CO2 (R00691, EC 4.2.1.51). Catalysed by prephenate dehydratase: RAM_00920.
- 3-Dehydroshikimate => 3,4-Dihydroxybenzoate. 3-Dehydroshikimate <=> 3,4-Dihydroxybenzoate + H2O (R01627, EC 4.2.1.118). Catalysed by 3-dehydroshikimate dehydratase: RAM_22210.
- Shikimate <=> 3-Dehydroshikimate. Shikimate + NAD+ <=> 3-Dehydroshikimate + NADH + H+ (R06847, EC 1.1.1.24). Catalysed by quinate/shikimate dehydrogenase (NAD+): RAM_22205.
- Indoleglycerol phosphate <=> Indole. Indoleglycerol phosphate <=> Indole + D-Glyceraldehyde 3-phosphate (R02340, EC 4.2.1.20). Catalysed by tryptophan synthase alpha chain: RAM_11685; tryptophan synthase beta chain: RAM_11680; tryptophan synthase beta chain: RAM_35910.
- Indole => L-Tryptophan. L-Serine + Indole <=> L-Tryptophan + H2O (R00674, EC 4.2.1.20). Catalysed by tryptophan synthase alpha chain: RAM_11685; tryptophan synthase beta chain: RAM_11680; tryptophan synthase beta chain: RAM_35910.
- Quinate <=> 3-Dehydroquinate. Quinate + NAD+ <=> 3-Dehydroquinate + NADH + H+ (R01872, EC 1.1.1.24). Catalysed by quinate/shikimate dehydrogenase (NAD+): RAM_22205.

This pathway is Phenylalanine, tyrosine and tryptophan biosynthesis - Amycolatopsis mediterranei S699.
KEGG pathway amn00400
Class: Metabolism > Amino acid metabolism
